Lipid metabolism > sphingolipid biosynthesis > delta-8 sphingolipid desaturase (SLD)
Lonicera japonica, MapMan bin assignment (PLAZA 5.0)

Identifier: 5.4.10
Parent bin: Lipid metabolism > sphingolipid biosynthesis

Genes assigned to this bin (6):
- Lj4C49T8
- Lj7A269T16
- Lj7P268T11
- Lj7P506T53
- Lj9P590T34
- Lj9P594T45
